Peptidoglycan biosynthesis in Methylotuvimicrobium alcaliphilum 20Z

Class: Cell wall biogenesis. Proteins placed by automatic annotation (unreviewed entries).

Member: D-alanine--D-alanine ligase (EC 6.3.2.4). Genes: ddlB (MEALZ_3598, G4SWN0)
  2 D-alanine + ATP = D-alanyl-D-alanine + ADP + phosphate + H(+) [RHEA:11224]
Member: UDP-N-acetylmuramate dehydrogenase (EC 1.3.1.98). Genes: murB (MEALZ_3599, G4SWN1)
  UDP-N-acetyl-alpha-D-muramate + NADP(+) = UDP-N-acetyl-3-O-(1-carboxyvinyl)-alpha-D-glucosamine + NADPH + H(+) [RHEA:12248]
Member: UDP-N-acetylmuramoyl-L-alanine--D-glutamate ligase (EC 6.3.2.9). Genes: murD (MEALZ_3603, G4SWN5)
  UDP-N-acetyl-alpha-D-muramoyl-L-alanine + D-glutamate + ATP = UDP-N-acetyl-alpha-D-muramoyl-L-alanyl-D-glutamate + ADP + phosphate + H(+) [RHEA:16429]
Member: UDP-N-acetylglucosamine 1-carboxyvinyltransferase (EC 2.5.1.7). Genes: murA (MEALZ_0638, G4T0Q3)
  phosphoenolpyruvate + UDP-N-acetyl-alpha-D-glucosamine = UDP-N-acetyl-3-O-(1-carboxyvinyl)-alpha-D-glucosamine + phosphate [RHEA:18681]
Member: UDP-N-acetylmuramate--L-alanine ligase (EC 6.3.2.8). Genes: murC (MEALZ_3600, G4SWN2)
  UDP-N-acetyl-alpha-D-muramate + L-alanine + ATP = UDP-N-acetyl-alpha-D-muramoyl-L-alanine + ADP + phosphate + H(+) [RHEA:23372]
Member: UDP-N-acetylmuramoyl-L-alanyl-D-glutamate--2,6-diaminopimelate ligase (EC 6.3.2.13). Genes: murE (MEALZ_3606, G4SWN8)
  UDP-N-acetyl-alpha-D-muramoyl-L-alanyl-D-glutamate + meso-2,6-diaminopimelate + ATP = UDP-N-acetyl-alpha-D-muramoyl-L-alanyl-gamma-D-glutamyl-meso-2,6-diaminopimelate + ADP + phosphate + H(+) [RHEA:23676]
Member: peptidoglycan glycosyltransferase (EC 2.4.99.28). Genes: mrdB (MEALZ_3387, G4SUA1), ftsW (MEALZ_3602, G4SWN4), mrcB (MEALZ_1378, G4SX12), MEALZ_1803 (G4T1Q7), mtgA (MEALZ_1821, G4T1S5), mrcA (MEALZ_3241, G4T495)
  [GlcNAc-(1->4)-Mur2Ac(oyl-L-Ala-gamma-D-Glu-L-Lys-D-Ala-D-Ala)](n)-di-trans,octa-cis-undecaprenyl diphosphate + beta-D-GlcNAc-(1->4)-Mur2Ac(oyl-L-Ala-gamma-D-Glu-L-Lys-D-Ala-D-Ala)-di-trans,octa-cis-undecaprenyl diphosphate = [GlcNAc-(1->4)-Mur2Ac(oyl-L-Ala-gamma-D-Glu-L-Lys-D-Ala-D-Ala)](n+1)-di-trans,octa-cis-undecaprenyl diphosphate + di-trans,octa-cis-undecaprenyl diphosphate + H(+) [RHEA:23708]
Member: UDP-N-acetylmuramoyl-tripeptide--D-alanyl-D-alanine ligase (EC 6.3.2.10). Genes: murF (MEALZ_3605, G4SWN7)
  D-alanyl-D-alanine + UDP-N-acetyl-alpha-D-muramoyl-L-alanyl-gamma-D-glutamyl-meso-2,6-diaminopimelate + ATP = UDP-N-acetyl-alpha-D-muramoyl-L-alanyl-gamma-D-glutamyl-meso-2,6-diaminopimeloyl-D-alanyl-D-alanine + ADP + phosphate + H(+) [RHEA:28374]
Member: phospho-N-acetylmuramoyl-pentapeptide-transferase (EC 2.7.8.13). Genes: mraY (MEALZ_3604, G4SWN6)
  UDP-N-acetyl-alpha-D-muramoyl-L-alanyl-gamma-D-glutamyl-meso-2,6-diaminopimeloyl-D-alanyl-D-alanine + di-trans,octa-cis-undecaprenyl phosphate = di-trans,octa-cis-undecaprenyl diphospho-N-acetyl-alpha-D-muramoyl-L-alanyl-D-glutamyl-meso-2,6-diaminopimeloyl-D-alanyl-D-alanine + UMP [RHEA:28386]
Member: undecaprenyldiphospho-muramoylpentapeptide beta-N-acetylglucosaminyltransferase (EC 2.4.1.227). Genes: murG (MEALZ_3601, G4SWN3)
  di-trans,octa-cis-undecaprenyl diphospho-N-acetyl-alpha-D-muramoyl-L-alanyl-D-glutamyl-meso-2,6-diaminopimeloyl-D-alanyl-D-alanine + UDP-N-acetyl-alpha-D-glucosamine = di-trans,octa-cis-undecaprenyl diphospho-[N-acetyl-alpha-D-glucosaminyl-(1->4)]-N-acetyl-alpha-D-muramoyl-L-alanyl-D-glutamyl-meso-2,6-diaminopimeloyl-D-alanyl-D-alanine + UDP + H(+) [RHEA:31227]
Other members. Genes: MEALZ_2244 (G4SU23), mrdA (MEALZ_3386, G4SUA0), MEALZ_3389 (G4SUA3), MEALZ_1214 (G4SUS7), MEALZ_1222 (G4SVE0), MEALZ_1224 (G4SVE2), MEALZ_2475 (G4SWE2), ftsI (MEALZ_3607, G4SWN9), MEALZ_1353 (G4SWY7), MEALZ_1922 (G4T2V5)
